Phosphatidylcholine biosynthesis in Dryoscopus gambensis

Class: Phospholipid metabolism. Proteins placed by automatic annotation (unreviewed entries).

Sub-pathway: phosphatidylcholine from phosphocholine
Step 1 of 2: choline-phosphate cytidylyltransferase (EC 2.7.7.15). Genes: Pcyt1a (DRYGAM_R02999, A0A851DXR4), Pcyt1b (DRYGAM_R07710, A0A851E1Y5)
  phosphocholine + CTP + H(+) = CDP-choline + diphosphate [RHEA:18997]

Not placed at a step:
Member. Genes: Pemt (DRYGAM_R05436, A0A851DY33)
  1,2-di-(9Z-octadecenoyl)-sn-glycero-3-phospho-N,N-dimethylethanolamine + S-adenosyl-L-methionine = 1,2-di-(9Z-octadecenoyl)-sn-glycero-3-phosphocholine + S-adenosyl-L-homocysteine + H(+) [RHEA:70623]
  1,2-di-(9Z,12Z,15Z-octadecatrienoyl)-sn-glycero-3-phospho-N-methylethanolamine + S-adenosyl-L-methionine = 1,2-di-(9Z,12Z,15Z-octadecatrienoyl)-sn-glycero-3-phospho-N,N-dimethylethanolamine + S-adenosyl-L-homocysteine + H(+) [RHEA:70755]
  1-hexadecanoyl-2-(4Z,7Z,10Z,13Z,16Z,19Z-docosahexaenoyl)-sn-glycero-3-phosphoethanolamine + S-adenosyl-L-methionine = 1-hexadecanoyl-2-(4Z,7Z,10Z,13Z,16Z,19Z-docosahexaenoyl)-sn-glycero-3-phospho-N-methylethanolamine + S-adenosyl-L-homocysteine + H(+) [RHEA:70763]
  1,2-di-(9Z,12Z,15Z-octadecatrienoyl)-sn-glycero-3-phospho-N,N-dimethylethanolamine + S-adenosyl-L-methionine = 1,2-di-(9Z,12Z,15Z-octadecatrienoyl)-sn-glycero-3-phosphocholine + S-adenosyl-L-homocysteine + H(+) [RHEA:70759]
  1,2-di-(9Z,12Z,15Z-octadecatrienoyl)-sn-glycero-3-phosphoethanolamine + S-adenosyl-L-methionine = 1,2-di-(9Z,12Z,15Z-octadecatrienoyl)-sn-glycero-3-phospho-N-methylethanolamine + S-adenosyl-L-homocysteine + H(+) [RHEA:70751]
  1,2-di-(9Z-octadecenoyl)-sn-glycero-3-phospho-N-methylethanolamine + S-adenosyl-L-methionine = 1,2-di-(9Z-octadecenoyl)-sn-glycero-3-phospho-N,N-dimethylethanolamine + S-adenosyl-L-homocysteine + H(+) [RHEA:46112]
  1,2-di-(9Z,12Z-octadecadienoyl)-sn-glycero-3-phospho-N-methylethanolamine + S-adenosyl-L-methionine = 1,2-di-(9Z,12Z-octadecadienoyl)-sn-glycero-3-phospho-N,N-dimethylethanolamine + S-adenosyl-L-homocysteine + H(+) [RHEA:70743]
  1,2-di-(9Z,12Z-octadecadienoyl)-sn-glycero-3-phospho-N,N-dimethylethanolamine + S-adenosyl-L-methionine = 1,2-di-(9Z,12Z-octadecadienoyl)-sn-glycero-3-phosphocholine + S-adenosyl-L-homocysteine + H(+) [RHEA:70747]
  1,2-di-(9Z,12Z-octadecadienoyl)-sn-glycero-3-phosphoethanolamine + S-adenosyl-L-methionine = 1,2-di-(9Z,12Z-octadecadienoyl)-sn-glycero-3-phospho-N-methylethanolamine + S-adenosyl-L-homocysteine + H(+) [RHEA:70739]
  1-hexadecanoyl-2-(4Z,7Z,10Z,13Z,16Z,19Z-docosahexaenoyl)-sn-glycero-3-phospho-N,N-dimethylethanolamine + S-adenosyl-L-methionine = 1-hexadecanoyl-2-(4Z,7Z,10Z,13Z,16Z,19Z-docosahexaenoyl)-sn-glycero-3-phosphocholine + S-adenosyl-L-homocysteine + H(+) [RHEA:70771]
  1,2-di-(9Z-octadecenoyl)-sn-glycero-3-phosphoethanolamine + S-adenosyl-L-methionine = 1,2-di-(9Z-octadecenoyl)-sn-glycero-3-phospho-N-methylethanolamine + S-adenosyl-L-homocysteine + H(+) [RHEA:70619]
  1-hexadecanoyl-2-(4Z,7Z,10Z,13Z,16Z,19Z-docosahexaenoyl)-sn-glycero-3-phospho-N-methylethanolamine + S-adenosyl-L-methionine = 1-hexadecanoyl-2-(4Z,7Z,10Z,13Z,16Z,19Z-docosahexaenoyl)-sn-glycero-3-phospho-N,N-dimethylethanolamine + S-adenosyl-L-homocysteine + H(+) [RHEA:70767]
